Galactose metabolism in Devosia crocina IPL20
Subsystem of EMBL GEMs Devosia crocina IPL20, a genome-scale metabolic model of Devosia crocina IPL20. It holds 4 reactions.
The model file names no subsystems; reactions are grouped by the subsystem or pathway that their identifiers have in BiGG, VMH, KEGG or MetaCyc, so a group may be only a fragment of its pathway.

- Alpha-D-Galactose 1-phosphate + H+ + UTP <-> Diphosphate + UDPgalactose in the cytosol. Galactose 1 phosphate uridylyltransferase (EC 2.7.7.64), no gene assigned.
- H2O + Raffinose -> D-Galactose + Sucrose in the cytosol. Raffinose galactohydrolase (EC 3.2.1.22), no gene assigned.
- H2O + Tryptophanyl-beta-D-glucuronide -> D-Glucuronate + H+ + L-Tryptophan in the cytosol. Beta-glucuronidase (tryptophanyl), no gene assigned.
- L-Tryptophan + UDP-D-glucuronate <-> UDP + Tryptophanyl-beta-D-glucuronide in the cytosol. Glucuronosyltransferase (tryptophanyl), no gene assigned.